A KEGG organism pathway
Organism: Mycoplasmopsis californica ST-6 (Prokaryotes > Bacteria > Mycoplasmatota > Mycoplasmopsis)
The steps and any description are KEGG's general ones. This genome's genes are matched to them by orthology.

Reactions
  L-Selenocysteine => L-Alanine + Hydrogen selenide. L-Selenocysteine + Reduced acceptor <=> Hydrogen selenide + L-Alanine + Acceptor (R03599, EC 4.4.1.16). Catalysed by cysteine desulfurase / selenocysteine lyase: nifS (MCFN_02885).
  L-Selenomethionine => Selenomethionyl-tRNA(Met). ATP + L-Selenomethionine + tRNA(Met) <=> AMP + Diphosphate + Selenomethionyl-tRNA(Met) (R04773, EC 6.1.1.10). Catalysed by methionyl-tRNA synthetase: metS (MCFN_00455).

The pathway described above: Selenocompound metabolism - Mycoplasmopsis californica ST-6
KEGG pathway mcr00450
Class: Metabolism > Metabolism of other amino acids
